Ticlopidine Action (PW122437)

Organism: Homo sapiens
Category: Drug Action

Description:
Ticlopidine, marketed as Ticlid, is an antiplatelet drug that targets the P2Y12 receptor of platelets. Ticlopidine is taken orally - evidence shows that food increases its absorption. It is a prodrug that must be metabolically activated before it can be effective. It first enters the liver and enters the endoplasmic reticulum where it is metabolized to form the active metabolite. First, it is catalyzed by cytochromes P450 2C19, 2B6 and 1A2 into 2-oxoclopidogrel. Secondly, it is processed by cytochromes P450 2B6, 2C9, 2C19, 3A4, 3A5, and serum paraoxonase/arylesterase 1 into the active metabolite of clopidogrel. The active metabolite of clopidogrel then enters the blood stream, where it binds irreversibly to the P2Y purinoreceptor 12 on the surface of platelet cells, preventing ADP from binding to and activating it. Clopidogrel prevents the activation of the Gi protein associated with the P2Y12 receptor from inactivating adenylate cyclase in the platelet, leading to a buildup of cAMP. This cAMP then activates calcium efflux pumps, preventing calcium buildup in the platelet, which would cause activation, and later, aggregation. By blocking the ADP receptor that is involved in GPIIb/IIIa receptor activation leading to platelet aggregation, ticlopidine is an effective platelet aggregation inhibitor (especially for patients unable to take aspirin) and is used in the prevention of conditions associated with thrombi, such as stroke and transient ischemic attacks. Note that the FDA has labelled ticlopidine with a black-box warning of neutropenia, aplastic anemia, thrombotic thrombocytopenia purpura, and agranulocytosis: clinicians must monitor patients taking this drug. Ticlopidine is metabolized extensively by the liver.

Reactions among these elements:
1. Ticlopidine + Hydrogen Ion + Oxygen + NADPH => 2-Oxoticlopidine + NADP + Water; enzyme: Cytochrome P450 1A2 (CYP1A2), Cytochrome P450 2B6 (CYP2B6), Cytochrome P450 2C19 (CYP2C19), Cytochrome P450 2D6 (CYP2D6), Cytochrome P450 3A4 (CYP3A4)
2. 2-Oxoticlopidine => UR-4501; enzyme: Cytochrome P450 1A2 (CYP1A2), Cytochrome P450 2B6 (CYP2B6), Cytochrome P450 2C19 (CYP2C19), Cytochrome P450 2D6 (CYP2D6), Cytochrome P450 3A4 (CYP3A4)
3. 2-Oxoticlopidine => 2-Oxoticlopidine endo-thiol metabolite; enzyme: Serum paraoxonase/arylesterase 1 (PON1), Liver carboxylesterase 1 (CES1)

Proteins:
P2Y purinoceptor 12 (P2RY12, Q9H244); Adenylate cyclase type 10 (ADCY10, Q96PN6); Cytochrome P450 1A2 (CYP1A2, P05177); Cytochrome P450 3A4 (CYP3A4, P08684); Cytochrome P450 2B6 (CYP2B6, P20813); Cytochrome P450 2C19 (CYP2C19, P33261); Cytochrome P450 2D6 (CYP2D6, P10635); Liver carboxylesterase 1 (CES1, P23141); Serum paraoxonase/arylesterase 1 (PON1, P27169); ADM (ADM, P35318); Adenylate cyclase

Genes in the diagram:
GNAI1

Compounds and other labels in the diagram:
2-Oxoticlopidine; 2-Oxoticlopidine endo-thiol metabolite; Activation; Adenosine diphosphate; Calcium; Hydrogen Ion; Magnesium; NADP; NADPH; Oxygen; Protein; Ticlopidine; UR-4501; Water

References:
PMID 11454254, PMID 15816504, PMID 15955565, PMID 11752352, PMID 15148251, PMID 17110146